# Protein biosynthesis > ribosome biogenesis > rRNA biosynthesis > post-transcriptional rRNA modification > pseudouridylation

Organism: Tripterygium wilfordii
Source: MapMan bin assignment (PLAZA 5.0)

Protein biosynthesis > ribosome biogenesis > rRNA biosynthesis > post-transcriptional rRNA modification > pseudouridylation > H/ACA small nucleolar ribonucleoprotein (snoRNP) rRNA pseudouridylation complex (9):
TWI53G1524, TWI18G0514, TWI12G1387, TWI74G0240, TWI32G1207, TWI75G0260, TWI36G0730, TWI18G0071, TWI34G0161

Identifier: 17.1.1.2.2
Parent bin: Protein biosynthesis > ribosome biogenesis > rRNA biosynthesis > post-transcriptional rRNA modification
Child terms with annotated genes: Protein biosynthesis > ribosome biogenesis > rRNA biosynthesis > post-transcriptional rRNA modification > pseudouridylation > H/ACA small nucleolar ribonucleoprotein (snoRNP) rRNA pseudouridylation complex (9)
